Organism: Candidatus Pantoea carbekii. Proteins placed by automatic annotation (unreviewed entries).

Sub-pathway: precorrin-2 from uroporphyrinogen III
Step 1 of 1: uroporphyrinogen-III C-methyltransferase (EC 2.1.1.107); precorrin-2 dehydrogenase (EC 1.3.1.76); sirohydrochlorin ferrochelatase (EC 4.99.1.4). Genes: cysG (HHS_01710, U3U219)
  uroporphyrinogen III + 2 S-adenosyl-L-methionine = precorrin-2 + 2 S-adenosyl-L-homocysteine + H(+) [RHEA:32459]
  precorrin-2 + NAD(+) = sirohydrochlorin + NADH + 2 H(+) [RHEA:15613]
  siroheme + 2 H(+) = sirohydrochlorin + Fe(2+) [RHEA:24360]

Pathway: adenosylcobalamin biosynthesis (cofactor biosynthesis) in Candidatus Pantoea carbekii.
